Tyrosine, Tryptophan, and Phenylalanine Metabolism in Calditerricola satsumensis JCM 14719
Subsystem of EMBL GEMs Calditerricola satsumensis JCM 14719, a genome-scale metabolic model of Calditerricola satsumensis JCM 14719. It holds 14 reactions and 8 genes.
The model file names no subsystems; reactions are grouped by the subsystem or pathway that their identifiers have in BiGG, VMH, KEGG or MetaCyc, so a group may be only a fragment of its pathway.

- 2-Oxoglutarate + L-Phenylalanine ⇌ L-Glutamate + Phenylpyruvate in the cytosol. Phenylalanine transaminase (EC 2.6.1.9), encoded by WP_054670075.1.
- 2-Oxoglutarate + L-Tyrosine ⇌ 3-(4-Hydroxyphenyl)pyruvate + L-Glutamate in the cytosol. Tyrosine transaminase (EC 2.6.1.1, 2.6.1.5, 2.6.1.57), encoded by WP_054670075.1.
- CoA + Phenylpyruvate + Ferredoxin (oxidized form 4:2) ⇌ CO2 + H+ + Phenylacetyl-CoA + Ferredoxin (reduced form 4:2) in the cytosol. Indolepyruvate ferredoxin oxidoreductase (phenylpyvurate), no gene assigned.
- ATP + Shikimate → ADP + H+ + Shikimate 5-phosphate in the cytosol. Shikimate kinase (EC 2.7.1.71), encoded by WP_054670593.1.
- Phosphoenolpyruvate + Shikimate 5-phosphate ⇌ 5-O-(1-Carboxyvinyl)-3-phosphoshikimate + Phosphate in the cytosol. 3-phosphoshikimate 1-carboxyvinyltransferase (EC 2.5.1.19), no gene assigned.
- 5-O-(1-Carboxyvinyl)-3-phosphoshikimate → Chorismate + Phosphate in the cytosol. Chorismate synthase (EC 4.2.3.5), no gene assigned.
- Chorismate + L-Glutamine → Anthranilate + L-Glutamate + H+ + Pyruvate in the cytosol. Anthranilate synthase (EC 4.1.3.27), encoded by WP_054672003.1 or WP_083463165.1 or (WP_054673372.1 and WP_083463165.1).
- Anthranilate + 5-Phospho-alpha-D-ribose 1-diphosphate → Diphosphate + N-(5-Phospho-D-ribosyl)anthranilate in the cytosol. Anthranilate phosphoribosyltransferase (EC 2.4.2.18), encoded by WP_083463165.1.
- N-(5-Phospho-D-ribosyl)anthranilate → 1-(2-Carboxyphenylamino)-1-deoxy-D-ribulose 5-phosphate in the cytosol. Phosphoribosylanthranilate isomerase (irreversible) (EC 5.3.1.24), encoded by WP_083463155.1.
- 1-(2-Carboxyphenylamino)-1-deoxy-D-ribulose 5-phosphate + H+ → C'-(3-Indolyl)-glycerol 3-phosphate + CO2 + H2O in the cytosol. Indole-3-glycerol-phosphate synthase (EC 4.1.1.48), no gene assigned.
- C'-(3-Indolyl)-glycerol 3-phosphate + L-Serine → Glyceraldehyde 3-phosphate + H2O + L-Tryptophan in the cytosol. Tryptophan synthase (indoleglycerol phosphate) (EC 4.2.1.20), no gene assigned.
- H2O + L-Tryptophan ⇌ Indole + Ammonium + Pyruvate in the cytosol. Tryptophanase (L-tryptophan) (EC 4.1.99.1), encoded by WP_054671837.1.
- Chorismate → Prephenate in the cytosol. Chorismate mutase (EC 5.4.99.5), encoded by WP_054672466.1.
- H+ + Prephenate → CO2 + H2O + Phenylpyruvate in the cytosol. Prephenate dehydratase (EC 4.2.1.91), no gene assigned.